EMBL GEMs Leptospira noguchii serovar Panama str CZ214: Transport, Inner Membrane
Organism: Leptospira noguchii serovar Panama str CZ214
79 reactions and 17 genes.
The model file names no subsystems; reactions are grouped by the subsystem or pathway that their identifiers have in BiGG, VMH, KEGG or MetaCyc, so a group may be only a fragment of its pathway.

1. 2-Acyl-sn-glycero-3-phosphoglycerol (n-C12:0) transporter via facilitated diffusion (periplasm)
   2-Acyl-sn-glycero-3-phosphoglycerol (n-C12:0) [periplasm] -> 2-Acyl-sn-glycero-3-phosphoglycerol (n-C12:0) [cytosol]

2. 2-Acyl-sn-glycero-3-phosphoglycerol (n-C16:1) transporter via facilitated diffusion (periplasm)
   2-Acyl-sn-glycero-3-phosphoglycerol (n-C16:1) [periplasm] -> 2-Acyl-sn-glycero-3-phosphoglycerol (n-C16:1) [cytosol]

3. 2-Acyl-sn-glycero-3-phosphoglycerol (n-C18:0) transporter via facilitated diffusion (periplasm)
   2-Acyl-sn-glycero-3-phosphoglycerol (n-C18:0) [periplasm] -> 2-Acyl-sn-glycero-3-phosphoglycerol (n-C18:0) [cytosol]

4. 3OXOADPt LPAREN pp RPAREN
   H+ [periplasm] + 3-Oxoadipate [periplasm] <-> H+ [cytosol] + 3-Oxoadipate [cytosol]

5. 4 hydroxyphenylacetate transport in via proton symport periplasm
   H+ [periplasm] + 4-Hydroxyphenylacetate [periplasm] -> H+ [cytosol] + 4-Hydroxyphenylacetate [cytosol]

6. D-alanyl-D-alanine (DalaDala) transport via ABC system (periplasm)
   ATP [cytosol] + H2O [cytosol] + D-Alanyl-D-alanine [periplasm] -> ADP [cytosol] + D-Alanyl-D-alanine [cytosol] + H+ [cytosol] + Phosphate [cytosol]

7. L-aspartate transport in via proton symport (periplasm)
   L-Aspartate [periplasm] + H+ [periplasm] -> L-Aspartate [cytosol] + H+ [cytosol]
   Genes: WP_036056747.1

8. Butanol transport via proton symport (periplasm)
   H+ [periplasm] + Butanol [periplasm] <-> H+ [cytosol] + Butanol [cytosol]

9. Butyrate transport via proton symport, reversible (periplasm)
   Butyrate (n-C4:0) [periplasm] + H+ [periplasm] <-> Butyrate (n-C4:0) [cytosol] + H+ [cytosol]

10. Benzoate transport in via proton symport (periplasm)
   H+ [periplasm] + Benzoate [periplasm] -> H+ [cytosol] + Benzoate [cytosol]
   Genes: WP_002180473.1

11. Calcium transport via ABC system (periplasm), EC 3.6.3.8
   ATP [cytosol] + H2O [cytosol] + Calcium [periplasm] -> ADP [cytosol] + Calcium [cytosol] + H+ [cytosol] + Phosphate [cytosol]

12. CO2 transporter via diffusion (periplasm)
   CO2 [periplasm] <-> CO2 [cytosol]
   Genes: none (spontaneous)

13. Chromate transport via ABC system (periplasm)
   ATP [cytosol] + H2O [cytosol] + Chromate [periplasm] -> ADP [cytosol] + H+ [cytosol] + Phosphate [cytosol] + Chromate [cytosol]
   Genes: WP_002180333.1 and WP_002180360.1 and WP_017214589.1 and WP_036027187.1

14. Copper transport via ABC system (periplasm), EC 3.6.3.4
   ATP [cytosol] + H2O [cytosol] + Cu2+ [periplasm] -> ADP [cytosol] + Cu2+ [cytosol] + H+ [cytosol] + Phosphate [cytosol]

15. L-cysteine export via facilitated transport
   L-Cysteine [cytosol] -> L-Cysteine [periplasm]
   Genes: WP_020980774.1

16. Ethanol reversible transport via diffusion (periplasm)
   Ethanol [periplasm] <-> Ethanol [cytosol]
   Genes: none (spontaneous)

17. Formaldehyde transport via diffusion (periplasm)
   Formaldehyde [periplasm] <-> Formaldehyde [cytosol]
   Genes: none (spontaneous)

18. Iron (II) transport via ABC system (GTP) (periplasm)
   GTP [cytosol] + H2O [cytosol] + Fe2+ [periplasm] -> Fe2+ [cytosol] + GDP [cytosol] + H+ [cytosol] + Phosphate [cytosol]
   Genes: WP_002176658.1

19. Iron (III) transport via ABC system (GTP) (periplasm)
   GTP [cytosol] + H2O [cytosol] + Fe3+ [periplasm] -> Fe3+ [cytosol] + GDP [cytosol] + H+ [cytosol] + Phosphate [cytosol]
   Genes: WP_002176658.1

20. Enterochelin transport (secretion)
   Enterochelin [cytosol] + H+ [periplasm] -> H+ [cytosol] + Enterochelin [periplasm]
   Genes: WP_020980747.1

21. Formate transport via diffusion (cytoplasm to periplasm)
   Formate [cytosol] -> Formate [periplasm]

22. Sn-glycerol-3-phosphoethanolamine transport via ABC system (periplasm)
   ATP [cytosol] + H2O [cytosol] + Sn-Glycero-3-phosphoethanolamine [periplasm] -> ADP [cytosol] + Sn-Glycero-3-phosphoethanolamine [cytosol] + H+ [cytosol] + Phosphate [cytosol]

23. Sn-glycerol-3-phosphoglycerol transport via ABC system (periplasm)
   ATP [cytosol] + H2O [cytosol] + Glycerophosphoglycerol [periplasm] -> ADP [cytosol] + Glycerophosphoglycerol [cytosol] + H+ [cytosol] + Phosphate [cytosol]

24. D-glucose transport in via proton symport (periplasm)
   D-Glucose [periplasm] + H+ [periplasm] -> D-Glucose [cytosol] + H+ [cytosol]
   Genes: WP_017214063.1

25. L-glutamate transport via proton symport, reversible (periplasm)
   L-Glutamate [periplasm] + H+ [periplasm] <-> L-Glutamate [cytosol] + H+ [cytosol]
   Genes: WP_036056747.1

26. Glycerol-3-phosphate : phosphate antiporter (periplasm)
   Phosphate [cytosol] + Glycerol 3-phosphate [periplasm] -> Glycerol 3-phosphate [cytosol] + Phosphate [periplasm]
   Genes: WP_017213823.1

27. Glycerol transport via channel (periplasm)
   Glycerol [cytosol] <-> Glycerol [periplasm]
   Genes: none (spontaneous)

28. Glutathione export via ABC system (cytoplasm to periplasm)
   ATP [cytosol] + Reduced glutathione [cytosol] + H2O [cytosol] -> ADP [cytosol] + H+ [cytosol] + Phosphate [cytosol] + Reduced glutathione [periplasm]

29. Guanine transport via diffusion (periplasm)
   Guanine [periplasm] <-> Guanine [cytosol]

30. H2O transport via diffusion (periplasm)
   H2O [periplasm] <-> H2O [cytosol]
   Genes: none (spontaneous)

31. H2s transport (periplasm)
   Hydrogen sulfide [cytosol] -> Hydrogen sulfide [periplasm]
   Genes: none (spontaneous)

32. Hexanoate transport via proton symport, reversible (periplasm)
   H+ [periplasm] + Hexanoate (n-C6:0) [periplasm] <-> H+ [cytosol] + Hexanoate (n-C6:0) [cytosol]

33. KDO(2)-lipid IV A transport via ABC system (periplasm)
   ATP [cytosol] + H2O [cytosol] + KDO(2)-lipid IV(A) [cytosol] -> ADP [cytosol] + H+ [cytosol] + Phosphate [cytosol] + KDO(2)-lipid IV(A) [periplasm]
   Genes: WP_020980249.1 or WP_081099775.1

34. Methanol reversible transport via diffusion (periplasm)
   Methanol [periplasm] <-> Methanol [cytosol]
   Genes: none (spontaneous)

35. Manganese (Mn+2) transport in via proton symport (periplasm)
   H+ [periplasm] + Mn2+ [periplasm] -> H+ [cytosol] + Mn2+ [cytosol]

36. Ammonium transport out via K+ antiport (periplasm)
   Potassium [cytosol] + Ammonium [periplasm] -> Ammonium [cytosol] + Potassium [periplasm]
   Genes: WP_036057335.1

37. Phosphatidate transport via ABC system (n-C12:0, periplasm)
   ATP [cytosol] + H2O [cytosol] + 1,2-didodecanoyl-sn-glycerol 3-phosphate [cytosol] -> ADP [cytosol] + H+ [cytosol] + Phosphate [cytosol] + 1,2-didodecanoyl-sn-glycerol 3-phosphate [periplasm]
   Genes: WP_020980249.1 or WP_081099775.1

38. Phosphatidate transport via ABC system (n-C14:0, periplasm)
   ATP [cytosol] + H2O [cytosol] + 1,2-ditetradecanoyl-sn-glycerol 3-phosphate [cytosol] -> ADP [cytosol] + H+ [cytosol] + Phosphate [cytosol] + 1,2-ditetradecanoyl-sn-glycerol 3-phosphate [periplasm]
   Genes: WP_020980249.1 or WP_081099775.1

39. Phosphatidate transport via ABC system (n-C14:1, periplasm)
   ATP [cytosol] + H2O [cytosol] + 1,2-ditetradec-7-enoyl-sn-glycerol 3-phosphate [cytosol] -> ADP [cytosol] + H+ [cytosol] + Phosphate [cytosol] + 1,2-ditetradec-7-enoyl-sn-glycerol 3-phosphate [periplasm]
   Genes: WP_020980249.1 or WP_081099775.1

40. Phosphatidate transport via ABC system (n-C16:0, periplasm)
   ATP [cytosol] + H2O [cytosol] + 1,2-dihexadecanoyl-sn-glycerol 3-phosphate [cytosol] -> ADP [cytosol] + H+ [cytosol] + Phosphate [cytosol] + 1,2-dihexadecanoyl-sn-glycerol 3-phosphate [periplasm]
   Genes: WP_020980249.1 or WP_081099775.1

41. Phosphatidate transport via ABC system (n-C16:1, periplasm)
   ATP [cytosol] + H2O [cytosol] + 1,2-dihexadec-9-enoyl-sn-glycerol 3-phosphate [cytosol] -> ADP [cytosol] + H+ [cytosol] + Phosphate [cytosol] + 1,2-dihexadec-9-enoyl-sn-glycerol 3-phosphate [periplasm]
   Genes: WP_020980249.1 or WP_081099775.1

42. Phosphatidate transport via ABC system (n-C18:0, periplasm)
   ATP [cytosol] + H2O [cytosol] + 1,2-dioctadecanoyl-sn-glycerol 3-phosphate [cytosol] -> ADP [cytosol] + H+ [cytosol] + Phosphate [cytosol] + 1,2-dioctadecanoyl-sn-glycerol 3-phosphate [periplasm]
   Genes: WP_020980249.1 or WP_081099775.1

43. Phosphatidate transport via ABC system (n-C18:1, periplasm)
   ATP [cytosol] + H2O [cytosol] + 1,2-dioctadec-11-enoyl-sn-glycerol 3-phosphate [cytosol] -> ADP [cytosol] + H+ [cytosol] + Phosphate [cytosol] + 1,2-dioctadec-11-enoyl-sn-glycerol 3-phosphate [periplasm]
   Genes: WP_020980249.1 or WP_081099775.1

44. Phosphatidylethanolamine transport via ABC system (n-C12:0, periplasm)
   ATP [cytosol] + H2O [cytosol] + Phosphatidylethanolamine (didodecanoyl, n-C12:0) [cytosol] -> ADP [cytosol] + H+ [cytosol] + Phosphate [cytosol] + Phosphatidylethanolamine (didodecanoyl, n-C12:0) [periplasm]
   Genes: WP_020980249.1 or WP_020981137.1 or WP_081099775.1

45. Phosphatidylethanolamine transport via ABC system (n-C14:0, periplasm)
   ATP [cytosol] + H2O [cytosol] + Phosphatidylethanolamine (ditetradecanoyl, n-C14:0) [cytosol] -> ADP [cytosol] + H+ [cytosol] + Phosphate [cytosol] + Phosphatidylethanolamine (ditetradecanoyl, n-C14:0) [periplasm]
   Genes: WP_020980249.1 or WP_081099775.1

46. Phosphatidylethanolamine transport via ABC system (n-C14:1, periplasm)
   ATP [cytosol] + H2O [cytosol] + Phosphatidylethanolamine (ditetradec-7-enoyl, n-C14:1) [cytosol] -> ADP [cytosol] + H+ [cytosol] + Phosphate [cytosol] + Phosphatidylethanolamine (ditetradec-7-enoyl, n-C14:1) [periplasm]
   Genes: WP_020980249.1 or WP_081099775.1

47. Phosphatidylethanolamine transport via ABC system (n-C16:0, periplasm)
   ATP [cytosol] + H2O [cytosol] + Phosphatidylethanolamine (dihexadecanoyl, n-C16:0) [cytosol] -> ADP [cytosol] + H+ [cytosol] + Phosphate [cytosol] + Phosphatidylethanolamine (dihexadecanoyl, n-C16:0) [periplasm]
   Genes: WP_020980249.1 or WP_020981137.1 or WP_081099775.1

48. Phosphatidylethanolamine transport via ABC system (n-C16:1, periplasm)
   ATP [cytosol] + H2O [cytosol] + Phosphatidylethanolamine (dihexadec-9enoyl, n-C16:1) [cytosol] -> ADP [cytosol] + H+ [cytosol] + Phosphate [cytosol] + Phosphatidylethanolamine (dihexadec-9enoyl, n-C16:1) [periplasm]
   Genes: WP_020980249.1 or WP_020981137.1 or WP_081099775.1

49. Phosphatidylethanolamine transport via ABC system (n-C18:0, periplasm)
   ATP [cytosol] + H2O [cytosol] + Phosphatidylethanolamine (dioctadecanoyl, n-C18:0) [cytosol] -> ADP [cytosol] + H+ [cytosol] + Phosphate [cytosol] + Phosphatidylethanolamine (dioctadecanoyl, n-C18:0) [periplasm]
   Genes: WP_020980249.1 or WP_020981137.1 or WP_081099775.1

50. Phosphatidylethanolamine transport via ABC system (n-C18:1, periplasm)
   ATP [cytosol] + H2O [cytosol] + Phosphatidylethanolamine (dioctadec-11-enoyl, n-C18:1) [cytosol] -> ADP [cytosol] + H+ [cytosol] + Phosphate [cytosol] + Phosphatidylethanolamine (dioctadec-11-enoyl, n-C18:1) [periplasm]
   Genes: WP_020980249.1 or WP_020981137.1 or WP_081099775.1

51. Phosphatidylglycerol transport via ABC system (n-C12:0, periplasm)
   ATP [cytosol] + H2O [cytosol] + Phosphatidylglycerol (didodecanoyl, n-C12:0) [cytosol] -> ADP [cytosol] + H+ [cytosol] + Phosphate [cytosol] + Phosphatidylglycerol (didodecanoyl, n-C12:0) [periplasm]
   Genes: WP_020980249.1 or WP_081099775.1

52. Phosphatidylglycerol transport via ABC system (n-C14:0, periplasm)
   ATP [cytosol] + H2O [cytosol] + Phosphatidylglycerol (ditetradecanoyl, n-C14:0) [cytosol] -> ADP [cytosol] + H+ [cytosol] + Phosphate [cytosol] + Phosphatidylglycerol (ditetradecanoyl, n-C14:0) [periplasm]
   Genes: WP_020980249.1 or WP_081099775.1

53. Phosphatidylglycerol transport via ABC system (n-C14:1, periplasm)
   ATP [cytosol] + H2O [cytosol] + Phosphatidylglycerol (ditetradec-7-enoyl, n-C14:1) [cytosol] -> ADP [cytosol] + H+ [cytosol] + Phosphate [cytosol] + Phosphatidylglycerol (ditetradec-7-enoyl, n-C14:1) [periplasm]
   Genes: WP_020980249.1 or WP_081099775.1

54. Phosphatidylglycerol transport via ABC system (n-C16:0, periplasm)
   ATP [cytosol] + H2O [cytosol] + Phosphatidylglycerol (dihexadecanoyl, n-C16:0) [cytosol] -> ADP [cytosol] + H+ [cytosol] + Phosphate [cytosol] + Phosphatidylglycerol (dihexadecanoyl, n-C16:0) [periplasm]
   Genes: WP_020980249.1 or WP_081099775.1

55. Phosphatidylglycerol transport via ABC system (n-C16:1, periplasm)
   ATP [cytosol] + H2O [cytosol] + Phosphatidylglycerol (dihexadec-9-enoyl, n-C16:1) [cytosol] -> ADP [cytosol] + H+ [cytosol] + Phosphate [cytosol] + Phosphatidylglycerol (dihexadec-9-enoyl, n-C16:1) [periplasm]
   Genes: WP_020980249.1 or WP_081099775.1

56. Phosphatidylglycerol transport via ABC system (n-C18:0, periplasm)
   ATP [cytosol] + H2O [cytosol] + Phosphatidylglycerol (dioctadecanoyl, n-C18:0) [cytosol] -> ADP [cytosol] + H+ [cytosol] + Phosphate [cytosol] + Phosphatidylglycerol (dioctadecanoyl, n-C18:0) [periplasm]
   Genes: WP_020980249.1 or WP_081099775.1

57. Phosphatidylglycerol transport via ABC system (n-C18:1, periplasm)
   ATP [cytosol] + H2O [cytosol] + Phosphatidylglycerol (dioctadec-11-enoyl, n-C18:1) [cytosol] -> ADP [cytosol] + H+ [cytosol] + Phosphate [cytosol] + Phosphatidylglycerol (dioctadec-11-enoyl, n-C18:1) [periplasm]
   Genes: WP_020980249.1 or WP_081099775.1

58. Phosphatidylglycerophosphate transport via ABC system (n-C12:0, periplasm)
   ATP [cytosol] + H2O [cytosol] + Phosphatidylglycerophosphate (didodecanoyl, n-C12:0) [cytosol] -> ADP [cytosol] + H+ [cytosol] + Phosphate [cytosol] + Phosphatidylglycerophosphate (didodecanoyl, n-C12:0) [periplasm]
   Genes: WP_020980249.1 or WP_020981137.1 or WP_081099775.1

59. Phosphatidylglycerophosphate transport via ABC system (n-C14:0, periplasm)
   ATP [cytosol] + H2O [cytosol] + Phosphatidylglycerophosphate (ditetradecanoyl, n-C14:0) [cytosol] -> ADP [cytosol] + H+ [cytosol] + Phosphate [cytosol] + Phosphatidylglycerophosphate (ditetradecanoyl, n-C14:0) [periplasm]
   Genes: WP_020980249.1 or WP_081099775.1

60. Phosphatidylglycerophosphate transport via ABC system (n-C14:1, periplasm)
   ATP [cytosol] + H2O [cytosol] + Phosphatidylglycerophosphate (ditetradec-7-enoyl, n-C14:1) [cytosol] -> ADP [cytosol] + H+ [cytosol] + Phosphate [cytosol] + Phosphatidylglycerophosphate (ditetradec-7-enoyl, n-C14:1) [periplasm]
   Genes: WP_020980249.1 or WP_081099775.1

61. Phosphatidylglycerophosphate transport via ABC system (n-C16:0, periplasm)
   ATP [cytosol] + H2O [cytosol] + Phosphatidylglycerophosphate (dihexadecanoyl, n-C16:0) [cytosol] -> ADP [cytosol] + H+ [cytosol] + Phosphate [cytosol] + Phosphatidylglycerophosphate (dihexadecanoyl, n-C16:0) [periplasm]
   Genes: WP_020980249.1 or WP_020981137.1 or WP_081099775.1

62. Phosphatidylglycerophosphate transport via ABC system (n-C16:1, periplasm)
   ATP [cytosol] + H2O [cytosol] + Phosphatidylglycerophosphate (dihexadec-9-enoyl, n-C16:1) [cytosol] -> ADP [cytosol] + H+ [cytosol] + Phosphate [cytosol] + Phosphatidylglycerophosphate (dihexadec-9-enoyl, n-C16:1) [periplasm]
   Genes: WP_020980249.1 or WP_020981137.1 or WP_081099775.1

63. Phosphatidylglycerophosphate transport via ABC system (n-C18:0, periplasm)
   ATP [cytosol] + H2O [cytosol] + Phosphatidylglycerophosphate (dioctadecanoyl, n-C18:0) [cytosol] -> ADP [cytosol] + H+ [cytosol] + Phosphate [cytosol] + Phosphatidylglycerophosphate (dioctadecanoyl, n-C18:0) [periplasm]
   Genes: WP_020980249.1 or WP_020981137.1 or WP_081099775.1

64. Phosphatidylglycerophosphate transport via ABC system (n-C18:1, periplasm)
   ATP [cytosol] + H2O [cytosol] + Phosphatidylglycerophosphate (dioctadec-11-enoyl, n-C18:1) [cytosol] -> ADP [cytosol] + H+ [cytosol] + Phosphate [cytosol] + Phosphatidylglycerophosphate (dioctadec-11-enoyl, n-C18:1) [periplasm]
   Genes: WP_020980249.1 or WP_020981137.1 or WP_081099775.1

65. Na+/Propionate symporter (periplasm)
   Sodium [periplasm] + Propionate (n-C3:0) [periplasm] -> Sodium [cytosol] + Propionate (n-C3:0) [cytosol]

66. Sulfite transport via ABC system (periplasm)
   ATP [cytosol] + H2O [cytosol] + Sulfite [periplasm] -> ADP [cytosol] + H+ [cytosol] + Phosphate [cytosol] + Sulfite [cytosol]
   Genes: WP_002180333.1 and WP_002180360.1 and WP_017214589.1 and WP_036027187.1

67. D Tartrate facilitated transport periplasm
   D-tartrate [periplasm] <-> D-tartrate [cytosol]

68. Taurine transport via ABC system (periplasm), EC 3.6.3.36
   ATP [cytosol] + H2O [cytosol] + Taurine [periplasm] -> ADP [cytosol] + H+ [cytosol] + Phosphate [cytosol] + Taurine [cytosol]

69. UHBZ1t LPAREN pp RPAREN
   H+ [periplasm] + 4-Hydroxybenzoate [periplasm] <-> 4-Hydroxybenzoate [cytosol] + H+ [cytosol]

70. L-arabinose transport via proton symport (periplasm)
   L-Arabinose [periplasm] + H+ [periplasm] <-> L-Arabinose [cytosol] + H+ [cytosol]

71. L-arabinose transport via proton antiport (periplasm)
   L-Arabinose [cytosol] + H+ [periplasm] -> H+ [cytosol] + L-Arabinose [periplasm]
   Genes: WP_017213490.1

72. D-arabinose transport via proton symport (periplasm)
   H+ [periplasm] + D Arabinose [periplasm] -> H+ [cytosol] + D Arabinose [cytosol]

73. D-arabinose transport via proton antiport (periplasm)
   H+ [periplasm] + D Arabinose [cytosol] -> H+ [cytosol] + D Arabinose [periplasm]
   Genes: WP_017213490.1

74. Indole transport via proton symport, irreversible (periplasm)
   H+ [cytosol] + Indole [cytosol] -> H+ [periplasm] + Indole [periplasm]
   Genes: WP_017215307.1

75. Indole transport via proton symport, reversible (periplasm)
   H+ [periplasm] + Indole [periplasm] <-> H+ [cytosol] + Indole [cytosol]

76. Lactose transport via proton aniport (periplasm)
   Lactose [cytosol] + H+ [periplasm] -> H+ [cytosol] + Lactose [periplasm]
   Genes: WP_017213490.1

77. Lactose transport via proton symport (periplasm)
   H+ [periplasm] + Lactose [periplasm] <-> H+ [cytosol] + Lactose [cytosol]

78. Melibiose transport in via symport (periplasm)
   H+ [periplasm] + Melibiose [periplasm] -> H+ [cytosol] + Melibiose [cytosol]

79. Melibiose transport in via antiport (periplasm)
   Melibiose [cytosol] + H+ [periplasm] -> H+ [cytosol] + Melibiose [periplasm]
   Genes: WP_017213490.1